Pyrimidine metabolism - Mannheimia granulomatis
KEGG pathway mgra00240
Organism: Mannheimia granulomatis (Prokaryotes > Bacteria > other Gammaproteobacteria > Mannheimia)
Projected from a reference pathway through KEGG orthologs, so not all of it need apply to this organism.
Only part of this genome's gene assignments is listed here.
Class: Metabolism > Nucleotide metabolism

Reactions:
* L-Glutamine => Carbamoyl phosphate. 2 ATP + L-Glutamine + HCO3- + H2O <=> 2 ADP + Orthophosphate + L-Glutamate + Carbamoyl phosphate (R00575, EC 6.3.5.5). Catalysed by carbamoyl-phosphate synthase large subunit: A4G16_05210; carbamoyl-phosphate synthase small subunit: A4G16_05205.
* dUMP => dTMP. dUMP + 5,10-Methylenetetrahydrofolate <=> Dihydrofolate + dTMP (R02101, EC 2.1.1.45). Catalysed by thymidylate synthase: A4G16_07090.
* UTP => CTP. ATP + UTP + Ammonia <=> ADP + Orthophosphate + CTP (R00571, EC 6.3.4.2). Catalysed by CTP synthase: A4G16_06900.
* UTP => CTP. ATP + UTP + L-Glutamine + H2O <=> ADP + Orthophosphate + CTP + L-Glutamate (R00573, EC 6.3.4.2). Catalysed by CTP synthase: A4G16_06900.
* Uracil => UMP. UMP + Diphosphate <=> Uracil + 5-Phospho-alpha-D-ribose 1-diphosphate (R00966, EC 2.4.2.9). Catalysed by uracil phosphoribosyltransferase: A4G16_05435; pyrimidine operon attenuation protein / uracil phosphoribosyltransferase: A4G16_05420.
* UMP => Uridine. UMP + H2O <=> Uridine + Orthophosphate (R00963, EC 3.1.3.5). Catalysed by 5'-nucleotidase / UDP-sugar diphosphatase: ushA (A4G16_04160).
* Uridine => UMP. ATP + Uridine <=> ADP + UMP (R00964, EC 2.7.1.48). Catalysed by uridine kinase: A4G16_02940.
* UMP => Uracil. UMP + H2O <=> Uracil + D-Ribose 5-phosphate (R12955, EC 3.2.2.10). Catalysed by pyrimidine/purine-5'-nucleotide nucleosidase: A4G16_06225.
* Uridine => UMP. UTP + Uridine <=> UDP + UMP (R00967). Catalysed by uridine kinase: A4G16_02940.
* Uridine => UMP. GTP + Uridine <=> GDP + UMP (R00968, EC 2.7.1.48). Catalysed by uridine kinase: A4G16_02940.
* Uridine => UMP. ITP + Uridine <=> IDP + UMP (R00970). Catalysed by uridine kinase: A4G16_02940.
* Uridine => Uracil. Uridine + H2O <=> Uracil + D-Ribose (R01080, EC 3.2.2.3). Catalysed by inosine/uridine nucleosidase: rihB (A4G16_09705).
* Uridine => UMP. dGTP + Uridine <=> dGDP + UMP (R01880). Catalysed by uridine kinase: A4G16_02940.
* Uridine => UMP. dTTP + Uridine <=> dTDP + UMP (R02097). Catalysed by uridine kinase: A4G16_02940.
* Uridine => UMP. dCTP + Uridine <=> dCDP + UMP (R02327). Catalysed by uridine kinase: A4G16_02940.
* Uridine => UMP. dUTP + Uridine <=> dUDP + UMP (R02332). Catalysed by uridine kinase: A4G16_02940.
* dUMP => Deoxyuridine. dUMP + H2O <=> Deoxyuridine + Orthophosphate (R02102, EC 3.1.3.5). Catalysed by 5'-nucleotidase / UDP-sugar diphosphatase: ushA.
* Deoxyuridine => dUMP. ATP + Deoxyuridine <=> ADP + dUMP (R02099, EC 2.7.1.21). Catalysed by thymidine kinase: A4G16_04300.
* dTMP => Thymidine. dTMP + H2O <=> Thymidine + Orthophosphate (R01569, EC 3.1.3.5). Catalysed by 5'-nucleotidase / UDP-sugar diphosphatase: ushA.
* Thymidine => dTMP. ATP + Thymidine <=> ADP + dTMP (R01567, EC 2.7.1.21). Catalysed by thymidine kinase: A4G16_04300.
* dTMP => Thymine. dTMP + H2O <=> Thymine + 2-Deoxy-D-ribose 1-phosphate (R12956, EC 3.2.2.10). Catalysed by pyrimidine/purine-5'-nucleotide nucleosidase: A4G16_06225.
* CMP => Cytosine. CMP + H2O <=> Cytosine + D-Ribose 5-phosphate (R00510, EC 3.2.2.10). Catalysed by pyrimidine/purine-5'-nucleotide nucleosidase: A4G16_06225.
* Cytidine => CMP. ATP + Cytidine <=> ADP + CMP (R00513, EC 2.7.1.48). Catalysed by uridine kinase: A4G16_02940.
* CMP => Cytidine. CMP + H2O <=> Cytidine + Orthophosphate (R00511, EC 3.1.3.5). Catalysed by 5'-nucleotidase / UDP-sugar diphosphatase: ushA.
* Cytidine => CMP. UTP + Cytidine <=> UDP + CMP (R00516). Catalysed by uridine kinase: A4G16_02940.
* dCMP => Deoxycytidine. dCMP + H2O <=> Deoxycytidine + Orthophosphate (R01664, EC 3.1.3.5). Catalysed by 5'-nucleotidase / UDP-sugar diphosphatase: ushA.
* Cytidine => CMP. GTP + Cytidine <=> GDP + CMP (R00517, EC 2.7.1.48). Catalysed by uridine kinase: A4G16_02940.
* Cytidine => CMP. dATP + Cytidine <=> dADP + CMP (R01548). Catalysed by uridine kinase: A4G16_02940.
* Cytidine => CMP. dGTP + Cytidine <=> dGDP + CMP (R02091). Catalysed by uridine kinase: A4G16_02940.
* Cytidine => CMP. dCTP + Cytidine <=> dCDP + CMP (R02371). Catalysed by uridine kinase: A4G16_02940.
* Cytidine => CMP. dUTP + Cytidine <=> dUDP + CMP (R02372). Catalysed by uridine kinase: A4G16_02940.
* 2',3'-Cyclic UMP => 3'-UMP. 2',3'-Cyclic UMP + H2O <=> 3'-UMP (R03538, EC 3.1.4.16). Catalysed by 2',3'-cyclic-nucleotide 2'-phosphodiesterase / 3'-nucleotidase: A4G16_04365.
* 3'-UMP => Uridine. 3'-UMP + H2O <=> Uridine + Orthophosphate (R01877, EC 3.1.3.6). Catalysed by 2',3'-cyclic-nucleotide 2'-phosphodiesterase / 3'-nucleotidase: A4G16_04365.
* 2',3'-Cyclic CMP => 3'-CMP. 2',3'-Cyclic CMP + H2O <=> 3'-CMP (R03929, EC 3.1.4.16). Catalysed by 2',3'-cyclic-nucleotide 2'-phosphodiesterase / 3'-nucleotidase: A4G16_04365.
* 3'-CMP => Cytidine. 3'-CMP + H2O <=> Cytidine + Orthophosphate (R02370, EC 3.1.3.6). Catalysed by 2',3'-cyclic-nucleotide 2'-phosphodiesterase / 3'-nucleotidase: A4G16_04365.

Modules complete in this genome:
* Pyrimidine deoxyribonucleotide biosynthesis, UDP => dTTP (M00938)
